XMP biosynthesis via de novo pathway in Dechloromonas denitrificans

Class: Purine metabolism. Proteins placed by automatic annotation (unreviewed entries).

Sub-pathway: XMP from IMP
Step 1 of 1: IMP dehydrogenase (EC 1.1.1.205). Genes: guaB (AT959_05755, A0A133XLP7)
  IMP + NAD(+) + H2O = XMP + NADH + H(+) [RHEA:11708]
